Cofactor and Prosthetic Group Biosynthesis in Shimazuella kribbensis DSM 45090
Subsystem of EMBL GEMs Shimazuella kribbensis DSM 45090, a genome-scale metabolic model of Shimazuella kribbensis DSM 45090. It holds 93 reactions and 83 genes.
The model file names no subsystems; reactions are grouped by the subsystem or pathway that their identifiers have in BiGG, VMH, KEGG or MetaCyc, so a group may be only a fragment of its pathway.

- Apoprotein + CoA -> Acyl carrier protein + H+ + Adenosine 3',5'-bisphosphate in the cytosol. Acyl-carrier protein synthase (EC 2.7.8.7), encoded by WP_028778453.1.
- Chorismate + L-Glutamine -> 4-amino-4-deoxychorismate + L-Glutamate in the cytosol. 4-amino-4-deoxychorismate synthase (EC 2.6.1.85), encoded by WP_028776544.1.
- 4-amino-4-deoxychorismate -> 4-Aminobenzoate + H+ + Pyruvate in the cytosol. 4-aminobenzoate synthase (EC 4.1.3.38), encoded by WP_028776544.1 or WP_051271324.1.
- 4-Aminobenzoate + 6-hydroxymethyl-dihydropterin pyrophosphate -> Dihydropteroate + Diphosphate in the cytosol. Dihydropteroate synthase (EC 2.5.1.15), encoded by WP_083964255.1.
- ATP + Dihydropteroate + L-Glutamate -> ADP + 7,8-Dihydrofolate + H+ + Phosphate in the cytosol. Dihydrofolate synthase (EC 6.3.2.17), encoded by WP_028775481.1.
- 7,8-Dihydrofolate + H+ + NADPH <-> NADP+ + 5,6,7,8-Tetrahydrofolate in the cytosol. Dihydrofolate reductase (EC 1.5.1.3), encoded by WP_028776810.1 or WP_028777024.1.
- Glyceraldehyde 3-phosphate + H+ + Pyruvate -> CO2 + 1-deoxy-D-xylulose 5-phosphate in the cytosol. 1-deoxy-D-xylulose 5-phosphate synthase (EC 2.2.1.7), encoded by WP_037463596.1.
- 1-deoxy-D-xylulose 5-phosphate + H+ + NADPH -> 2-C-methyl-D-erythritol 4-phosphate + NADP+ in the cytosol. 1-deoxy-D-xylulose reductoisomerase (EC 1.1.1.267), encoded by WP_028776167.1.
- 2-C-methyl-D-erythritol 4-phosphate + CTP + H+ -> 4-(cytidine 5'-diphospho)-2-C-methyl-D-erythritol + Diphosphate in the cytosol. 2-C-methyl-D-erythritol 4-phosphate cytidylyltransferase (EC 2.7.7.60), encoded by WP_083964256.1.
- 4-(cytidine 5'-diphospho)-2-C-methyl-D-erythritol + ATP -> 2-phospho-4-(cytidine 5'-diphospho)-2-C-methyl-D-erythritol + ADP + H+ in the cytosol. 4-(cytidine 5'-diphospho)-2-C-methyl-D-erythritol kinase (EC 2.7.1.148), encoded by WP_028777586.1.
- 2-phospho-4-(cytidine 5'-diphospho)-2-C-methyl-D-erythritol -> 2-C-methyl-D-erythritol 2,4-cyclodiphosphate + CMP in the cytosol. 2-C-methyl-D-erythritol 2,4-cyclodiphosphate synthase (EC 4.6.1.12), encoded by WP_028777669.1.
- 2-C-methyl-D-erythritol 2,4-cyclodiphosphate + NADH -> 1-hydroxy-2-methyl-2-(E)-butenyl 4-diphosphate + H2O + NAD+ in the cytosol. 2C-methyl-D-erythritol 2,4 cyclodiphosphate dehydratase, encoded by WP_028775381.1.
- H+ + 1-hydroxy-2-methyl-2-(E)-butenyl 4-diphosphate + NADH -> Dimethylallyl diphosphate + H2O + NAD+ in the cytosol. 1-hydroxy-2-methyl-2-(E)-butenyl 4-diphosphate reductase (dmpp) (EC 1.17.1.2), encoded by WP_028775751.1 or WP_037465699.1.
- Dimethylallyl diphosphate + Isopentenyl diphosphate -> Geranyl diphosphate + Diphosphate in the cytosol. Dimethylallyltranstransferase (EC 2.5.1.1), encoded by WP_028775637.1.
- Geranyl diphosphate + Isopentenyl diphosphate -> Farnesyl diphosphate + Diphosphate in the cytosol. Geranyltranstransferase (EC 2.5.1.10), encoded by WP_028775637.1.
- Farnesyl diphosphate + 5 Isopentenyl diphosphate -> All-trans-Octaprenyl diphosphate + 5 Diphosphate in the cytosol. Octaprenyl pyrophosphate synthase (EC 2.5.1.90), no gene assigned.
- 1,4-Dihydroxy-2-naphthoate + All-trans-Octaprenyl diphosphate -> 2-Demethylmenaquinone 8 + CO2 + H+ + Diphosphate in the cytosol. 1,4-dihydroxy-2-naphthoate octaprenyltransferase, no gene assigned.
- 2-Demethylmenaquinone 8 + S-Adenosyl-L-methionine -> S-Adenosyl-L-homocysteine + H+ + Menaquinone 8 in the cytosol. S-adenosylmethione:2-demethylmenaquinone methyltransferase, encoded by WP_028775814.1 or WP_028777386.1.
- L-Aspartate + Menaquinone 8 -> H+ + Iminoaspartate + Menaquinol 8 in the cytosol. L-aspartate oxidase, encoded by WP_028777768.1.
- Dihydroxyacetone phosphate + Iminoaspartate -> 2 H2O + Phosphate + Quinolinate in the cytosol. Quinolinate synthase (EC 2.5.1.72), encoded by WP_037465163.1.
- 2 H+ + 5-Phospho-alpha-D-ribose 1-diphosphate + Quinolinate -> CO2 + Nicotinate D-ribonucleotide + Diphosphate in the cytosol. Nicotinate-nucleotide diphosphorylase (carboxylating) (EC 2.4.2.19), encoded by WP_028777767.1.
- Farnesyl diphosphate + 8 Isopentenyl diphosphate -> 8 Diphosphate + Undecaprenyl diphosphate in the cytosol. Undecaprenyl diphosphate synthase (EC 2.5.1, 2.5.1.31, 2.5.1.), encoded by WP_037464013.1.
- Isopentenyl diphosphate <-> Dimethylallyl diphosphate in the cytosol. Isopentenyl-diphosphate D-isomerase (EC 5.3.3.2), encoded by WP_028778814.1.
- H+ + 1-hydroxy-2-methyl-2-(E)-butenyl 4-diphosphate + NADH -> H2O + Isopentenyl diphosphate + NAD+ in the cytosol. 1-hydroxy-2-methyl-2-(E)-butenyl 4-diphosphate reductase (ipdp) (EC 1.17.1.2), encoded by WP_028775751.1 or WP_037465699.1.
- ATP + L-Glutamate + TRNA (Glu) -> AMP + L-Glutamyl-tRNA(Glu) + Diphosphate in the cytosol. Glutamyl-tRNA synthetase (EC 6.1.1.24), encoded by WP_028778485.1.
- L-Glutamyl-tRNA(Glu) + H+ + NADPH -> L-Glutamate 1-semialdehyde + NADP+ + TRNA (Glu) in the cytosol. Glutamyl-tRNA reductase (EC 1.2.1.70), encoded by WP_051272303.1.
- L-Glutamate 1-semialdehyde <-> 5-Amino-4-oxopentanoate in the cytosol. Glutamate-1-semialdehyde aminotransferase (EC 5.4.3.8), encoded by WP_028778403.1 or WP_083964374.1.
- 2 5-Amino-4-oxopentanoate -> H+ + 2 H2O + Porphobilinogen in the cytosol. Porphobilinogen synthase (EC 4.2.1.24), encoded by WP_028778957.1.
- H2O + 4 Porphobilinogen -> Hydroxymethylbilane + 4 Ammonium in the cytosol. Hydroxymethylbilane synthase (EC 4.3.1.8), encoded by WP_028778955.1.
- Hydroxymethylbilane -> H2O + Uroporphyrinogen III in the cytosol. Uroporphyrinogen-III synthase (EC 4.2.1.75), encoded by WP_028778956.1.
- 2 S-Adenosyl-L-methionine + Uroporphyrinogen III -> 2 S-Adenosyl-L-homocysteine + Dihydrosirohydrochlorin + H+ in the cytosol. Uroporphyrinogen methyltransferase (EC 2.1.1.107), encoded by WP_028778954.1 or WP_028778956.1.
- Dihydrosirohydrochlorin + NAD+ -> H+ + NADH + Sirohydrochlorin in the cytosol. Sirohydrochlorin dehydrogenase (NAD) (EC 1.3.1.76), encoded by WP_028778954.1.
- Fe2+ + Sirohydrochlorin -> 3 H+ + Siroheme in the cytosol. Sirohydrochlorin ferrochelatase (EC 4.99.1.4), encoded by WP_028778954.1.
- L-Aspartate + H+ -> Beta-Alanine + CO2 in the cytosol. Aspartate 1-decarboxylase (EC 4.1.1.15), encoded by WP_028775874.1 or WP_028775958.1.
- Beta-Alanine + ATP + (R)-Pantoate -> AMP + H+ + (R)-Pantothenate + Diphosphate in the cytosol. Pantothenate synthase (EC 6.3.2.1), encoded by WP_028775749.1 or WP_083964089.1.
- ATP + (R)-Pantothenate -> D-4'-Phosphopantothenate + ADP + H+ in the cytosol. Pantothenate kinase (EC 2.7.1.33), encoded by WP_028777610.1.
- L-Aspartate + Ubiquinone-8 -> H+ + Iminoaspartate + Ubiquinol-8 in the cytosol. L-aspartate oxidase, encoded by WP_028777768.1.
- L-Aspartate + Fumarate -> H+ + Iminoaspartate + Succinate in the cytosol. L-aspartate oxidase (EC 1.5.99), encoded by WP_028777768.1.
- L-Aspartate + O2 -> H+ + Hydrogen peroxide + Iminoaspartate in the cytosol. L-aspartate oxidase (EC 1.4.3.16), encoded by WP_028777768.1.
- Dethiobiotin + 2 Sulfur <-> Biotin + Hydrogen sulfide in the cytosol. Biotin synthase (EC 2.8.1.6), no gene assigned.
- Chorismate -> 4-Hydroxybenzoate + Pyruvate in the cytosol. Chorismate pyruvate lyase (EC 4.1.3.40), no gene assigned.
- D-Ribulose 5-phosphate -> 3,4-dihydroxy-2-butanone 4-phosphate + Formate + H+ in the cytosol. 3,4-Dihydroxy-2-butanone-4-phosphate synthase (EC 4.1.99.12), encoded by WP_028775719.1.
- 4-(1-D-Ribitylamino)-5-aminouracil + 3,4-dihydroxy-2-butanone 4-phosphate -> 6,7-Dimethyl-8-(1-D-ribityl)lumazine + 2 H2O + Phosphate in the cytosol. Riboflavin synthase (EC 2.5.1.78), encoded by WP_028775720.1 or (WP_028775718.1 and WP_028775720.1).
- 2 6,7-Dimethyl-8-(1-D-ribityl)lumazine -> 4-(1-D-Ribitylamino)-5-aminouracil + Riboflavin in the cytosol. Riboflavin synthase (EC 2.5.1.9), encoded by WP_028775720.1 or (WP_028775718.1 and WP_028775720.1).
- ATP + Riboflavin -> ADP + FMN + H+ in the cytosol. Riboflavin kinase (EC 2.7.1.26), encoded by WP_028776155.1.
- ATP + FMN + H+ -> FAD + Diphosphate in the cytosol. FMN adenylyltransferase (EC 2.7.7.2), encoded by WP_028776155.1.
- FMN + H+ + NADH -> Reduced FMN + NAD+ in the cytosol. FMN reductase (EC 1.5.1.42), encoded by WP_037464834.1 or WP_083964373.1.
- FMN + H+ + NADPH -> Reduced FMN + NADP+ in the cytosol. FMN reductase (EC 1.5.1.39), encoded by WP_037464834.1.
- 2,3-dihydroxybenzoylserine + H2O -> 2,3-Dihydroxybenzoate + L-Serine in the cytosol. 2,3-dihydroxybenzoylserine hydrolase, no gene assigned.
- 2,3-Dihydroxybenzoate + ATP -> (2,3-Dihydroxybenzoyl)adenylate + Diphosphate in the cytosol. 2,3-dihydroxybenzoate adenylate synthase (EC 2.7.7.58), no gene assigned.
- 3 (2,3-Dihydroxybenzoyl)adenylate + 3 L-seryl-AMP -> 6 AMP + Enterochelin + 6 H+ in the cytosol. Enterochelin synthase, no gene assigned.
- ATP + H+ + L-Serine <-> Diphosphate + L-seryl-AMP in the cytosol. (L-seryl)adenylate synthase, encoded by WP_083964314.1.
- ATP + GDP -> AMP + H+ + Guanosine 3',5'-bis(diphosphate) in the cytosol. GDP diphosphokinase (EC 2.7.6.5), encoded by WP_028777397.1.
- H2O + Guanosine 3',5'-bis(diphosphate) -> GDP + Diphosphate in the cytosol. Guanosine-3',5'-bis(diphosphate) 3'-diphosphatase (EC 3.1.7.2), encoded by WP_028777397.1.
- Oxidized glutathione + H+ + NADPH <-> 2 Reduced glutathione + NADP+ in the cytosol. Glutathione oxidoreductase (EC 1.8.1.7), no gene assigned.
- GTP + H2O -> 2-Amino-4-hydroxy-6-(erythro-1,2,3-trihydroxypropyl)dihydropteridine triphosphate + Formate + H+ in the cytosol. GTP cyclohydrolase I (EC 3.5.4.16), encoded by WP_028775769.1 or WP_028777813.1.
- 2-Amino-4-hydroxy-6-(erythro-1,2,3-trihydroxypropyl)dihydropteridine triphosphate + H2O -> Dihydroneopterin monophosphate + H+ + Diphosphate in the cytosol. Dihydroneopterin triphosphate pyrophosphatase (EC 3.6.1.67), encoded by WP_028775808.1 or WP_028777375.1 or WP_083964117.1 or WP_083964368.1.
- Dihydroneopterin monophosphate + H2O -> Dihydroneopterin + Phosphate in the cytosol. Dihydroneopterin monophosphate dephosphorylase (EC 3.6.1.-), encoded by WP_028776114.1 or WP_028777375.1 or WP_083964368.1.
- Dihydroneopterin <-> 6-hydroxymethyl dihydropterin + Glycolaldehyde in the cytosol. Dihydroneopterin aldolase reversible (EC 4.1.2.25), encoded by WP_028776539.1.
- 6-hydroxymethyl dihydropterin + ATP -> 6-hydroxymethyl-dihydropterin pyrophosphate + AMP + H+ in the cytosol. 6-hydroxymethyl-dihydropterin pyrophosphokinase (EC 2.7.6.3), encoded by WP_028777617.1.
- GTP + 3 H2O -> 2,5-Diamino-6-(ribosylamino)-4-(3H)-pyrimidinone 5'-phosphate + Formate + 2 H+ + Diphosphate in the cytosol. GTP cyclohydrolase II (25drapp) (EC 3.5.4.25), no gene assigned.
- 2,5-Diamino-6-(ribosylamino)-4-(3H)-pyrimidinone 5'-phosphate + H+ + H2O -> 5-Amino-6-(5'-phosphoribosylamino)uracil + Ammonium in the cytosol. Diaminohydroxyphosphoribosylaminopryrimidine deaminase (25drapp) (EC 3.5.4.26), encoded by WP_028775717.1 or WP_028776964.1.
- 5-Amino-6-(5'-phosphoribosylamino)uracil + H+ + NADPH -> 5-Amino-6-(5'-phosphoribitylamino)uracil + NADP+ in the cytosol. 5-amino-6-(5-phosphoribosylamino)uracil reductase (EC 1.1.1.193), encoded by WP_028775717.1 or WP_028776964.1 or WP_051272270.1.
- 5-Amino-6-(5'-phosphoribitylamino)uracil + H2O -> 4-(1-D-Ribitylamino)-5-aminouracil + Phosphate in the cytosol. Pyrimidine phosphatase (EC 3.1.3.-), no gene assigned.
- ATP + GTP -> AMP + Guanosine 3'-diphosphate 5'-triphosphate + H+ in the cytosol. GTP diphosphokinase (EC 2.7.6.5), encoded by WP_028776499.1 or WP_028776743.1 or WP_028777397.1.
- Guanosine 3'-diphosphate 5'-triphosphate + H2O -> GTP + Diphosphate in the cytosol. Guanosine 3'-diphosphate 5'-triphosphate 3'-diphosphatase (EC 3.1.7.2), encoded by WP_028777397.1.
- H+ + Octanoyl-ACP (n-C8:0ACP) -> Acyl carrier protein + Octanoate (protein bound) in the cytosol. Lipoyl(octanoyl) transferase, encoded by WP_028775670.1.
- [4Fe-4S] iron-sulfur cluster + 2 S-Adenosyl-L-methionine + H+ + NAD+ + Octanoate (protein bound) -> [2Fe-2S] iron-sulfur cluster + 2 5'-Deoxyadenosine + 2 Fe2+ + Lipoate (protein bound) + 2 L-Methionine + NADH in the cytosol. Lipoate synthase, encoded by WP_028776820.1.
- [2Fe-2S] iron-sulfur cluster + S-Adenosyl-L-methionine + Dethiobiotin -> [2Fe-1S] desulfurated iron-sulfur cluster + Biotin + 5'-Deoxyadenosine + H+ + L-Methionine in the cytosol. Biotin synthase, no gene assigned.
- [2Fe-1S] desulfurated iron-sulfur cluster + IscS with bound sulfur + IscU scaffold protein -> 4 H+ + IscS sulfur acceptor protein + IscU with bound [2Fe-2S] cluster in the cytosol. ISC [2Fe-2S] regeneration, encoded by (WP_028776480.1 and WP_028776832.1) or (WP_028776765.1 and WP_028777769.1) or (WP_028776832.1 and WP_028777769.1).
- L-Cysteine + IscS sulfur acceptor protein -> L-Alanine + IscS with bound sulfur in the cytosol. ISC Cysteine desulfuration, encoded by WP_028776480.1 or WP_028777769.1.
- FADH2 + 2 Fe2+ + 2 IscS with bound sulfur + IscU with bound [2Fe-2S] cluster -> FAD + 6 H+ + 2 IscS sulfur acceptor protein + IscU with two bound [2Fe-2S] clusters in the cytosol. ISC [2Fe-2S] Synthesis II, encoded by (WP_028776480.1 and WP_028776832.1) or (WP_028776832.1 and WP_028777769.1).
- FADH2 + 2 H+ + IscU with two bound [2Fe-2S] clusters -> FAD + IscU with bound [4Fe-4S] cluster in the cytosol. ISC [4Fe-4S] Reduction, encoded by WP_028776765.1 or (WP_028776480.1 and WP_028776832.1) or (WP_028776832.1 and WP_028777769.1).
- 4 H+ + IscU with bound [4Fe-4S] cluster -> [4Fe-4S] iron-sulfur cluster + IscU scaffold protein in the cytosol. ISC [4Fe-4S] Transfer, encoded by (WP_028776480.1 and WP_028776832.1) or (WP_028776765.1 and WP_028776840.1) or (WP_028776832.1 and WP_028777769.1).
- 4 H+ + IscU with bound [2Fe-2S] cluster -> [2Fe-2S] iron-sulfur cluster + IscU scaffold protein in the cytosol. ISC [2Fe-2S] Transfer, encoded by (WP_028776480.1 and WP_028776832.1) or (WP_028776765.1 and WP_028776840.1) or (WP_028776832.1 and WP_028777769.1).
- 5'-Deoxyadenosine + H2O -> 5'-deoxyribose + Adenine in the cytosol. 5'-deoxyadenosine nuclosidase, no gene assigned.
- 3-Methyl-2-oxobutanoate + H2O + 5,10-Methylenetetrahydrofolate -> 2-Dehydropantoate + 5,6,7,8-Tetrahydrofolate in the cytosol. 3-methyl-2-oxobutanoate hydroxymethyltransferase (EC 2.1.2.11), encoded by WP_028775875.1.
- 2-Dehydropantoate + H+ + NADPH -> NADP+ + (R)-Pantoate in the cytosol. 2-dehydropantoate 2-reductase (EC 1.1.1.169), encoded by WP_028775471.1 or WP_028776534.1 or WP_028777449.1.
- H2O + NAD+ -> AMP + 2 H+ + NMN in the cytosol. NAD diphosphatase (EC 3.6.1.9), encoded by WP_028776131.1 or WP_037465189.1.
- ATP + H+ + NMN -> NAD+ + Diphosphate in the cytosol. Nicotinamide-nucleotide adenylyltransferase (EC 2.7.7.18), encoded by WP_028776309.1 or WP_051271830.1.
- ATP + NAD+ -> ADP + H+ + NADP+ in the cytosol. NAD kinase (EC 2.7.1.23), encoded by WP_028775640.1.
- ATP + Deamino-NAD+ + Ammonium -> AMP + H+ + NAD+ + Diphosphate in the cytosol. NAD synthase (nh3) (EC 6.3.1.5), encoded by WP_028775568.1 and WP_028775569.1.
- ATP + H+ + Octanoate (n-C8:0) -> AMP + Octanoate (protein bound) + Diphosphate in the cytosol. Octanoate non-lipoylated apo domain ligase, encoded by WP_028778337.1.
- N-((R)-4-Phosphopantothenoyl)-L-cysteine + H+ -> CO2 + Pantetheine 4'-phosphate in the cytosol. Phosphopantothenoylcysteine decarboxylase (EC 4.1.1.36), encoded by WP_028777027.1.
- ATP + H+ + Pantetheine 4'-phosphate -> Dephospho-CoA + Diphosphate in the cytosol. Pantetheine-phosphate adenylyltransferase (EC 2.7.7.3), encoded by WP_028778332.1.
- ATP + Dephospho-CoA -> ADP + CoA + H+ in the cytosol. Dephospho-CoA kinase (EC 2.7.1.24), encoded by WP_028777516.1.
- ATP + Pyridoxine -> ADP + H+ + Pyridoxine 5'-phosphate in the cytosol. Pyridoxine kinase (EC 2.7.1.35), no gene assigned.
- O2 + Pyridoxine 5'-phosphate -> Hydrogen peroxide + Pyridoxal 5'-phosphate in the cytosol. Pyridoxine 5'-phosphate oxidase (EC 1.4.3.5), encoded by WP_028777012.1.
- H2O + Pyridoxal 5'-phosphate -> Phosphate + Pyridoxal in the cytosol. Pyridoxal 5-phosphate phosphatase (EC 3.1.3.74), encoded by WP_028776340.1 or WP_028777879.1.
- ATP + Pyridoxal -> ADP + H+ + Pyridoxal 5'-phosphate in the cytosol. Pyridoxal kinase (EC 2.7.1.35), no gene assigned.
- ATP + N Ribosylnicotinamide C11H15N2O5 -> ADP + H+ + NMN in the cytosol. Ribosylnicotinamide kinase (EC 2.7.1.22), encoded by WP_051271830.1.
- ATP + Thiamin -> ADP + H+ + Thiamin monophosphate in the cytosol. Thiamine kinase (EC 2.7.1.89), no gene assigned.
- ATP + Thiamin monophosphate -> ADP + Thiamine diphosphate in the cytosol. Thiamine-phosphate kinase (EC 2.7.4.16), no gene assigned.

Genes: WP_028778453.1, WP_028776544.1, WP_051271324.1, WP_028775814.1, WP_028777386.1, WP_028775717.1, WP_028776964.1, WP_051272270.1, WP_028775874.1, WP_028775958.1, WP_028777768.1, WP_028777586.1, WP_028775719.1, WP_028776810.1, WP_028777024.1, WP_028775481.1, WP_028776539.1, WP_083964255.1, WP_028775637.1, WP_028775751.1, WP_037465699.1, WP_028776114.1, WP_028777375.1, WP_083964368.1, WP_028775808.1, WP_083964117.1, WP_028777516.1, WP_028775471.1, WP_028776534.1, WP_028777449.1, WP_028776167.1, WP_037463596.1, WP_028776155.1, WP_037464834.1, WP_083964373.1, WP_028778403.1, WP_083964374.1, WP_028777397.1, WP_051272303.1, WP_028778485.1, WP_028775769.1, WP_028777813.1, WP_028776499.1, WP_028776743.1, WP_028778955.1, WP_028777617.1, WP_028776480.1, WP_028776832.1, WP_028776765.1, WP_028777769.1, WP_028776840.1, WP_028778814.1, WP_028775670.1, WP_028776820.1, WP_028775381.1, WP_028777669.1, WP_083964256.1, WP_028775875.1, WP_028776131.1, WP_037465189.1, WP_028775640.1, WP_028775568.1, WP_028775569.1, WP_028776309.1, WP_051271830.1, WP_028777767.1, WP_028778337.1, WP_028775749.1, WP_083964089.1, WP_028777012.1, WP_028777610.1, WP_028778957.1, WP_028777027.1, WP_028778332.1, WP_028776340.1, WP_028777879.1, WP_037465163.1, WP_028775720.1, WP_028775718.1, WP_083964314.1, WP_028778954.1, WP_037464013.1, WP_028778956.1